Pathway: Dioxin degradation - Fictibacillus phosphorivorans
KEGG pathway fpn00621
Organism: Fictibacillus phosphorivorans (Prokaryotes > Bacteria > Bacilli > Fictibacillus)
Genes are placed on KEGG's reference pathway by orthology. The organism may not use every step.
Class: Metabolism > Xenobiotics biodegradation and metabolism

## Reactions
  2-Hydroxy-2,4-pentadienoate => 4-Hydroxy-2-oxopentanoate. 2-Hydroxy-2,4-pentadienoate + H2O <=> 4-Hydroxy-2-oxopentanoate (R02601, EC 4.2.1.80). Catalysed by 2-keto-4-pentenoate hydratase: ABE65_004735.
  4-Hydroxy-2-oxopentanoate => Pyruvate + Acetaldehyde. Acetaldehyde + Pyruvate <=> 4-Hydroxy-2-oxopentanoate (R00750, EC 4.1.3.39). Catalysed by 4-hydroxy 2-oxovalerate aldolase: ABE65_004745.
  Acetaldehyde => Acetyl-CoA. Acetaldehyde + CoA + NAD+ <=> Acetyl-CoA + NADH + H+ (R00228, EC 1.2.1.10). Catalysed by acetaldehyde dehydrogenase: ABE65_004740.
  2-Hydroxymuconate <=> gamma-Oxalocrotonate (R03966, EC 5.3.2.6). Catalysed by 4-oxalocrotonate tautomerase: ABE65_004755.
  gamma-Oxalocrotonate => 2-Hydroxy-2,4-pentadienoate. gamma-Oxalocrotonate <=> 2-Hydroxy-2,4-pentadienoate + CO2 (R02602, EC 4.1.1.77). Catalysed by 2-oxo-3-hexenedioate decarboxylase: ABE65_004750.
